Organism: Oryza sativa Japonica Group

Ligands in cell-cell communication lists:
1. Os01g0801500: listed by PlantPhoneDB; from orthologs
2. Os01g0827700: listed by PlantPhoneDB; from orthologs
3. Os05g0495900: listed by PlantPhoneDB; from orthologs
4. Os09g0482200: listed by PlantPhoneDB; from orthologs
5. Q0JI31: listed by PlantPhoneDB; from orthologs
6. Q8S5X7: listed by PlantPhoneDB; from orthologs

Receptor: Q7XKS4